# Hippo signaling pathway - fly - Cyprinus carpio (common carp)
KEGG pathway ccar04391
Organism: Cyprinus carpio (common carp) (Eukaryotes > Animals > Fishes > Cypriniformes)
Genes are placed on KEGG's reference pathway by orthology. The organism may not use every step.
Class: Environmental Information Processing > Signal transduction

Interactions and regulation (reference wiring, genes placed by orthology)
  Key: -> activation, -| inhibition, => induced expression, =| repressed expression, --- binding, -+- dissociation, ..> indirect effect, -/- lost interaction, ... state change.
  dchs2/dchs1a/109103613 [DCHS1_2] --- 109053686 [FAT4]
  109053141 [CSNK1E]/109053144 [CSNK1E] -> 109053686 [FAT4] (phosphorylation)
  109052786 [LIX1L] -> 109053686 [FAT4]
  llgl1 group (llgl1, 109046926 [LLGL], 109053160 [LLGL], 109101682 [LLGL]) -| prkci
  prkci -> rassf4a (indirect effect)
  rassf4a -| stk3/109100225 [STK3]
  stk3/109100225 [STK3] -> lats1 group (lats1, lats2, 109059330 [LATS1_2], 109096341 [LATS1_2], 109113114 [LATS1_2]); mob1a (phosphorylation)
  lats1 group -| 109073035 [YAP1] (phosphorylation)
  actb1 group (actb1, actb2, 109051881 [ACTB_G1], 109056718 [ACTB_G1]) -| lats1 group (indirect effect)
  tp63 -> stk3/109100225 [STK3]
  mapk10 group (mapk10, mapk8a, mapk9, 109078258 [JNK], 109084935 [JNK], 109096556 [JNK], 109099355 [JNK], 109101277 [JNK]) -| lats1 group (indirect effect)
  nf2b/nf2a --- wwc1/109046189 [WWC1]
  nf2b/nf2a -> 109059128 [SAV1]/109059146 [SAV1]
  wwc1/109046189 [WWC1] -> 109059128 [SAV1]/109059146 [SAV1]
  the complex of 109073035 [YAP1] + tead1a group (tead1a, 109051313 [TEAD], 109070887 [TEAD], 109091683 [TEAD], 109099349 [TEAD]) => 109054911 [CCNE] group (109054911 [CCNE], 109056754 [CCNE], 109082359 [CCNE], 109105044 [CCNE], 109105909 [CCNE], 109111406 [CCNE]); myca group (myca, 109074831 [MYC], 109091772 [MYC], 109104004 [MYC]); wwc1/109046189 [WWC1]; 109065524 [CRB]; 109065063 [WNT1]/122141993 [WNT1]
  109065524 [CRB] --- 109065524 [CRB]
  ajuba group (ajuba, wtip, 109064678 [AJUBA], 109072518 [AJUBA], 109101031 [AJUBA], 109105249 [AJUBA]) -| 109059128 [SAV1]/109059146 [SAV1]; lats1 group
  llgl1 group -| 109073035 [YAP1] (indirect effect)
  109073035 [YAP1] => myca group

Genes
  109065063: wingless-type MMTV integration site family, member 1 [K03209]
  122141993: wingless-type MMTV integration site family, member 1 [K03209]
  109088001: serine/threonine-protein phosphatase 2A 65 kDa regulatory subunit A alpha isoform [K03456]
  ppp2r1ba (109090647): protein phosphatase 2, regulatory subunit A, beta a [K03456]
  ppp2r1bb (109103189): serine/threonine-protein phosphatase 2A 65 kDa regulatory subunit A beta isoform [K03456]
  109070279: partitioning defective protein 3 [K04237]
  pard3aa (109080928): LOW QUALITY PROTEIN: partitioning defective 3 homolog [K04237]
  109083514: partitioning defective protein 3 [K04237]
  pard3ab (109106569): partitioning defective 3 homolog isoform X1 [K04237]
  ppp2r2ca (109047950): protein phosphatase 2, regulatory subunit B, gamma a [K04354]
  ppp2r2cb (109054601): LOW QUALITY PROTEIN: serine/threonine-protein phosphatase 2A 55 kDa regulatory subunit B beta isoform [K04354]
  109060326: serine/threonine-protein phosphatase 2A 55 kDa regulatory subunit B gamma isoform-like [K04354]
  ppp2r2d (109070655): serine/threonine-protein phosphatase 2A 55 kDa regulatory subunit B delta isoform [K04354]
  109070679: serine/threonine-protein phosphatase 2A 55 kDa regulatory subunit B delta isoform [K04354]
  109073004: serine/threonine-protein phosphatase 2A 55 kDa regulatory subunit B beta isoform isoform X1 [K04354]
  109078080: serine/threonine-protein phosphatase 2A 55 kDa regulatory subunit B gamma isoform-like [K04354]
  109078749: serine/threonine-protein phosphatase 2A 55 kDa regulatory subunit B beta isoform-like isoform X1 [K04354]
  109084642: serine/threonine-protein phosphatase 2A 55 kDa regulatory subunit B beta isoform-like isoform X2 [K04354]
  109085725: serine/threonine-protein phosphatase 2A 55 kDa regulatory subunit B beta isoform-like [K04354]
  109089221: serine/threonine-protein phosphatase 2A 55 kDa regulatory subunit B alpha isoform-like [K04354]
  ppp2r2aa (109090819): serine/threonine-protein phosphatase 2A 55 kDa regulatory subunit B alpha isoform [K04354]
  109095915: serine/threonine-protein phosphatase 2A 55 kDa regulatory subunit B beta isoform-like isoform X3 [K04354]
  109097300: serine/threonine-protein phosphatase 2A 55 kDa regulatory subunit B alpha isoform-like [K04354]
  109097301: serine/threonine-protein phosphatase 2A 55 kDa regulatory subunit B alpha isoform [K04354]
  myca (109074830): transcriptional regulator Myc-2 isoform X1 [K04377]
  109074831: Myc proto-oncogene protein [K04377]
  109091772: Myc proto-oncogene protein [K04377]
  109104004: Myc proto-oncogene protein [K04377]
  ppp2cab (109048016): serine/threonine-protein phosphatase 2A catalytic subunit alpha isoform [K04382; EC 3.1.3.16]
  ppp2cb (109054653): serine/threonine-protein phosphatase 2A catalytic subunit beta isoform isoform X1 [K04382; EC 3.1.3.16]
  109065576: serine/threonine-protein phosphatase 2A catalytic subunit alpha isoform-like [K04382; EC 3.1.3.16]
  109066279: serine/threonine-protein phosphatase 2A catalytic subunit alpha isoform-like [K04382; EC 3.1.3.16]
  109075918: serine/threonine-protein phosphatase 2A catalytic subunit beta isoform-like isoform X1 [K04382; EC 3.1.3.16]
  109082921: serine/threonine-protein phosphatase 2A catalytic subunit beta isoform-like [K04382; EC 3.1.3.16]
  109104418: serine/threonine-protein phosphatase 2A catalytic subunit alpha isoform [K04382; EC 3.1.3.16]
  stk3 (109091699): serine/threonine-protein kinase 3 [K04412]
  109100225: serine/threonine-protein kinase 3-like [K04412]
  109078258: mitogen-activated protein kinase 9-like isoform X1 [K04440; EC 2.7.11.24]
  mapk10 (109079543): mitogen-activated protein kinase 10 isoform X1 [K04440; EC 2.7.11.24]
  109084935: mitogen-activated protein kinase 8A isoform X1 [K04440; EC 2.7.11.24]
  mapk8a (109094263): mitogen-activated protein kinase 8B isoform X1 [K04440; EC 2.7.11.24]
  109096556: mitogen-activated protein kinase 8-like isoform X1 [K04440; EC 2.7.11.24]
  109099355: mitogen-activated protein kinase 8 isoform X1 [K04440; EC 2.7.11.24]
  109101277: mitogen-activated protein kinase 10-like [K04440; EC 2.7.11.24]
  mapk9 (109110870): mitogen-activated protein kinase 9 isoform X1 [K04440; EC 2.7.11.24]
  109056171: mothers against decapentaplegic homolog 1 [K04676]
  smad1 (109058272): mothers against decapentaplegic homolog 1 [K04676]
  109051881: actin, cytoplasmic 1 [K05692]
  109056718: actin, cytoplasmic 1 [K05692]
  actb1 (109073280): actin, cytoplasmic 1 [K05692]
  actb2 (109092410): actin, cytoplasmic 1-like [K05692]
  prkci (109068575): protein kinase C iota type-like [K06069; EC 2.7.11.13]
  prkci (109102865): protein kinase C iota type [K06069; EC 2.7.11.13]
  pals1b (109045022): MAGUK p55 subfamily member 5-A-like [K06091]
  109048023: LOW QUALITY PROTEIN: MAGUK p55 subfamily member 5-A-like [K06091]
  109063364: LOW QUALITY PROTEIN: MAGUK p55 subfamily member 5-A-like [K06091]
  109110402: MAGUK p55 subfamily member 5-A-like [K06091]
  109053408: partitioning defective 6 homolog gamma-like [K06093]
  109054619: partitioning defective 6 homolog alpha-like [K06093]
  pard6ga (109072149): par-6 family cell polarity regulator gamma a [K06093]
  109078126: partitioning defective 6 homolog gamma-like [K06093]
  109078265: partitioning defective 6 homolog gamma-like [K06093]
  109108362: partitioning defective 6 homolog beta-like [K06093]
  109108674: partitioning defective 6 homolog alpha-like [K06093]
  pard6b (109112783): partitioning defective 6 homolog beta [K06093]
  109046926: lethal(2) giant larvae protein homolog 1-like [K06094]
  109053160: lethal(2) giant larvae protein homolog 2 isoform X1 [K06094]
  109101682: lethal(2) giant larvae protein homolog 2-like isoform X1 [K06094]
  llgl1 (109108768): lethal(2) giant larvae protein homolog 1 isoform X1 [K06094]
  109045585: multiple PDZ domain protein [K06095]
  109046239: multiple PDZ domain protein [K06095]
  109054884: multiple PDZ domain protein [K06095]
  si:dkey-92j12.5 (122135415): multiple PDZ domain protein [K06095]
  109054911: G1/S-specific cyclin-E1 [K06626]
  109056754: G1/S-specific cyclin-E2-like [K06626]
  109082359: G1/S-specific cyclin-E1 [K06626]
  109105044: G1/S-specific cyclin-E2-like isoform X1 [K06626]
  109105909: G1/S-specific cyclin-E2-like isoform X1 [K06626]
  109111406: G1/S-specific cyclin-E2-like [K06626]
  109093458: 14-3-3 protein epsilon-like [K06630]
  109103250: 14-3-3 protein epsilon-like isoform X1 [K06630]
  109103256: 14-3-3 protein epsilon isoform X1 [K06630]
  109109305: 14-3-3 protein epsilon-like [K06630]
  mob1a (109074170): MOB kinase activator 1A [K06685]
  109059330: serine/threonine-protein kinase LATS1-like isoform X1 [K08791; EC 2.7.11.1]
  lats1 (109074566): LOW QUALITY PROTEIN: serine/threonine-protein kinase LATS1 [K08791; EC 2.7.11.1]
  109096341: serine/threonine-protein kinase LATS2-like [K08791; EC 2.7.11.1]
  lats2 (109096784): LOW QUALITY PROTEIN: serine/threonine-protein kinase LATS2-like [K08791; EC 2.7.11.1]
  109113114: serine/threonine-protein kinase LATS1-like [K08791; EC 2.7.11.1]
  109053141: casein kinase I-like isoform X1 [K08960; EC 2.7.11.1]
  109053144: casein kinase I-like [K08960; EC 2.7.11.1]
  109051313: transcriptional enhancer factor TEF-5-like isoform X1 [K09448]
  109070887: transcriptional enhancer factor TEF-3-like [K09448]
  109091683: transcriptional enhancer factor TEF-5-like isoform X1 [K09448]
  109099349: transcriptional enhancer factor TEF-5-like isoform X1 [K09448]
  tead1a (109107506): transcriptional enhancer factor TEF-1a [K09448]
  rassf4a (109100682): ras association domain-containing protein 4a isoform X1 [K09851]
  tp63 (109099566): tumor protein p63 [K10149]
  109052896: discs large homolog 1-like protein isoform X1 [K12076]
  109097926: LOW QUALITY PROTEIN: disks large homolog 1-like [K12076]
  dlg1b (109102485): discs large homolog 1-like protein isoform X1 [K12076]
  scrib (109077445): protein scribble [K16175]
  109077475: protein scribble [K16175]
  ywhaqb (109046785): tyrosine 3-monooxygenase\/tryptophan 5-monooxygenase activation protein, theta polypeptide b [K16197]
  109055786: 14-3-3 protein beta\/alpha-A-like [K16197]
  109065870: 14-3-3 protein zeta\/delta-like [K16197]
  109066527: 14-3-3 protein beta\/alpha-A-like [K16197]
  109071019: 14-3-3 protein beta\/alpha-A-like [K16197]
  ywhabl (109074185): tyrosine 3-monooxygenase\/tryptophan 5-monooxygenase activation protein, beta polypeptide like [K16197]
  109105970: 14-3-3 protein beta\/alpha-B-like [K16197]
  109105987: 14-3-3 protein beta\/alpha-B [K16197]
  109107343: 14-3-3 protein beta\/alpha-A [K16197]
  109108496: 14-3-3 protein zeta\/delta-like [K16197]
  ywhaz (109111416): 14-3-3 protein beta\/alpha-A-like [K16197]
  109112779: 14-3-3 protein zeta\/delta-like [K16197]
  dchs2 (109053645): LOW QUALITY PROTEIN: protocadherin-23-like [K16507]
  dchs1a (109095798): protocadherin-16-like [K16507]
  109103613: protocadherin-16-like [K16507]
  109053686: protocadherin Fat 4 [K16669]
  109052786: LIX1-like protein [K16673]
  109050561: palmitoyltransferase ZDHHC18-like isoform X1 [K16675; EC 2.3.1.225]
  109075597: palmitoyltransferase ZDHHC18-like isoform X1 [K16675; EC 2.3.1.225]
  109087577: palmitoyltransferase ZDHHC18-like isoform X1 [K16675; EC 2.3.1.225]
  109107121: palmitoyltransferase ZDHHC18-like [K16675; EC 2.3.1.225]
  zdhhc14 (109113817): palmitoyltransferase ZDHHC14 isoform X1 [K16675; EC 2.3.1.225]
  109089180: lipoma-prefererred partner [K16676]
  109065524: protein crumbs homolog 1-like [K16681]
  ajuba (109064673): LIM domain-containing protein ajuba [K16682]
  109064678: LIM domain-containing protein ajuba-like [K16682]
  109072518: Wilms tumor protein 1-interacting protein homolog [K16682]
  wtip (109093717): Wilms tumor protein 1-interacting protein homolog [K16682]
  109101031: LIM domain-containing protein 1 isoform X1 [K16682]
  109105249: LIM domain-containing protein 1-like [K16682]
  nf2b (109069793): merlin [K16684]
  nf2a (109071310): merlin [K16684]
  wwc1 (109045666): protein KIBRA [K16685]
  109046189: protein KIBRA [K16685]
  109059128: protein salvador homolog 1-like [K16686]
  109059146: protein salvador homolog 1 isoform X1 [K16686]
  109073035: transcriptional coactivator YAP1-like isoform X1 [K16687]
